Pantothenate and CoA biosynthesis in Mus musculus
Subsystem of MMR (Mouse-GEM), a genome-scale metabolic model of Mus musculus. It holds 20 reactions and 15 genes.

reaction | equation | compartment | EC | gene rule | PMID
HMR_4715 | ATP + pantetheine → ADP + phosphopantetheine | mitochondria | 2.7.1.33, 2.7.1.34 | Pank1 or Pank2 or Pank3 or Pank4 | -
HMR_4499 | mitoApo-[ACP] + phosphopantetheine → H2O + mitoACP | mitochondria | 3.1.4.14 | - | -
HMR_4734 | ATP + phosphopantetheine → dephospho-CoA + PPi | mitochondria | 2.7.7.3 | Coasy | -
HMR_4058 | ATP + dephospho-CoA → ADP + CoA | mitochondria | 2.7.1.24 | Coasy | -
HMR_4731 | (R)-4-phosphopantothenoyl-cysteine + ADP ⇌ ATP + N-pantothenoylcysteine | mitochondria | 2.7.1.33 | Pank1 or Pank2 or Pank3 or Pank4 | -
HMR_4733 | (R)-4-phosphopantothenoyl-cysteine → CO2 + phosphopantetheine | mitochondria | 4.1.1.36 | Ppcdc | -
HMR_7731 | CoA + H2O → dephospho-CoA + Pi | lysosome | 3.1.3.2 | Acp2 | -
HMR_3871 | ATP + dephospho-CoA → ADP + CoA | cytosol | 2.7.1.24 | Coasy | -
HMR_4498 | [ACP] + H2O → apo-[ACP] + phosphopantetheine | cytosol | 3.1.4.14 | - | -
HMR_4500 | apo-[ACP] + CoA → [ACP] + PAP | cytosol | 2.7.8.- | Aasdhppt | -
HMR_4727 | ATP + phosphopantetheine ⇌ dephospho-CoA + PPi | cytosol | 2.7.7.3 | Coasy | -
HMR_4732 | dephospho-CoA + H2O → AMP + phosphopantetheine | cytosol | 3.6.1.9 | Enpp1 or Enpp3 | -
HMR_8792 | H2O + phosphopantetheine → pantetheine + Pi | cytosol | - | - | -
HMR_4714 | ATP + pantetheine → ADP + phosphopantetheine | cytosol | 2.7.1.33, 2.7.1.34 | Pank1 or Pank2 or Pank3 or Pank4 | -
HMR_4717 | H2O + pantetheine ⇌ cysteamine + pantothenate | cytosol | 3.5.1.92 | Vnn1 or Vnn3 | -
HMR_4718 | ATP + pantothenate → ADP + D-4-phosphopantothenate | cytosol | 2.7.1.33 | Pank1 or Pank2 or Pank3 or Pank4 | -
HMR_4723 | CTP + cysteine + D-4-phosphopantothenate → (R)-4-phosphopantothenoyl-cysteine + CMP + PPi | cytosol | 6.3.2.5 | Ppcs | -
HMR_4725 | (R)-4-phosphopantothenoyl-cysteine → CO2 + phosphopantetheine | cytosol | 4.1.1.36 | Ppcdc | -
HMR_4730 | (R)-4-phosphopantothenoyl-cysteine + ADP ⇌ ATP + N-pantothenoylcysteine | cytosol | 2.7.1.33 | Pank1 or Pank2 or Pank3 or Pank4 | -
HMR_4716 | N-pantothenoylcysteine → CO2 + pantetheine | cytosol | 4.1.1.30 | Gcdh or Syce2 | -

Genes: Coasy, Aasdhppt, Pank1, Pank2, Pank3, Pank4, Gcdh, Syce2, Vnn1, Vnn3, Ppcs, Ppcdc, Enpp1, Enpp3, Acp2